Organism: Zea mays
Source: PlantRegMap
Method: promoter motif matches that lie in conserved elements or pass the FunTFBS conservation filter

Targets with a functional binding site (FunTFBS) (12):
GRMZM2G400444, GRMZM2G002993, AC225127.3_FG003, GRMZM2G041344, GRMZM2G438378, GRMZM2G377555, GRMZM2G040970, GRMZM2G065144, AC194863.3_FG007, GRMZM2G023769, GRMZM2G312165, GRMZM2G043340

Targets with a motif in a conserved element (62):
GRMZM2G531738, GRMZM2G420010, GRMZM2G111261, GRMZM2G024530, GRMZM2G407837, GRMZM2G399433, GRMZM5G804658, GRMZM2G007097, GRMZM5G878823, GRMZM2G076423, GRMZM2G022730, AC215290.3_FG002, GRMZM2G313110, GRMZM2G322493, GRMZM2G171595, GRMZM2G313678, GRMZM2G465310, GRMZM2G465835, GRMZM2G117811, GRMZM2G169580, AC207205.3_FG004, GRMZM2G021912, GRMZM2G023335, GRMZM5G802232, GRMZM2G141704,
GRMZM2G136465, GRMZM2G156827, GRMZM2G302936, GRMZM2G169967, GRMZM2G350447, GRMZM2G100722, GRMZM2G137064, GRMZM2G003518, GRMZM2G399031, GRMZM2G096171, GRMZM2G000520, GRMZM2G364410, GRMZM2G480777, GRMZM2G434203, GRMZM2G000614, GRMZM2G329146, GRMZM2G016720, GRMZM2G174680, GRMZM2G311680, GRMZM2G149837, GRMZM2G070515, GRMZM2G139082, GRMZM2G000703, GRMZM2G150179, GRMZM2G015280,
GRMZM2G016732, GRMZM2G108480, GRMZM2G130213, GRMZM2G333565, GRMZM2G352601, GRMZM2G396076, GRMZM5G857087, GRMZM2G333980, GRMZM2G471348, AC218972.3_FG002, GRMZM2G005082, GRMZM5G838496

Regulon: AC203535.4_FG001 targets
Family: MYB
